L-methionine biosynthesis via salvage pathway in Achromobacter insolitus

Class: Amino-acid biosynthesis. Proteins placed by automatic annotation (unreviewed entries).

Other members. Genes: mtnN (LMG6000_01097, A0A6S7EX53)
